Organism: Luteimonas salinisoli. Proteins placed by automatic annotation (unreviewed entries).

Sub-pathway: spermidine from putrescine
Step 1 of 1: spermidine synthase (EC 2.5.1.16). Genes: speE (H0E84_10690, A0A853JDP4)
  S-adenosyl 3-(methylsulfanyl)propylamine + putrescine = S-methyl-5'-thioadenosine + spermidine + H(+) [RHEA:12721]

Pathway: spermidine biosynthesis (amine and polyamine biosynthesis) in Luteimonas salinisoli.
